LPS core biosynthesis in Candidatus Methylopumilus turicensis

Class: Bacterial outer membrane biogenesis. Proteins placed by automatic annotation (unreviewed entries).

Member: D-glycero-beta-D-manno-heptose-7-phosphate kinase (EC 2.7.1.167); D-glycero-beta-D-manno-heptose 1-phosphate adenylyltransferase (EC 2.7.7.70). Genes: hldE (BN1209_1299, A0A0B7J0N0)
  D-glycero-beta-D-manno-heptose 7-phosphate + ATP = D-glycero-beta-D-manno-heptose 1,7-bisphosphate + ADP + H(+) [RHEA:27473]
  D-glycero-beta-D-manno-heptose 1-phosphate + ATP + H(+) = ADP-D-glycero-beta-D-manno-heptose + diphosphate [RHEA:27465]
Member: lipid IVA 3-deoxy-D-manno-octulosonic acid transferase (EC 2.4.99.12). Genes: waaA (BN1209_1672, A0A0B7J1V7)
  lipid IVA (E. coli) + CMP-3-deoxy-beta-D-manno-octulosonate = alpha-Kdo-(2->6)-lipid IVA (E. coli) + CMP + H(+) [RHEA:28066]
